Purine nucleoside salvage in Gordonia sputi NBRC 100414

Class: Purine metabolism. Proteins placed by automatic annotation (unreviewed entries).

Member: purine-nucleoside phosphorylase (EC 2.4.2.1). Genes: punA (GOSPT_115_00160, H5U4V1)
  a purine 2'-deoxy-D-ribonucleoside + phosphate = a purine nucleobase + 2-deoxy-alpha-D-ribose 1-phosphate [RHEA:36431]
